RNA processing > pre-RNA splicing > U2-type-intron-specific major spliceosome > U2 small nuclear ribonucleoprotein particle (snRNP) > splicing factor 3B complex > component SF3B4/SAP49
Lotus japonicus, MapMan bin assignment (MapMan store resource 543)

Identifier: 16.1.1.2.4.4
Parent bin: RNA processing > pre-RNA splicing > U2-type-intron-specific major spliceosome > U2 small nuclear ribonucleoprotein particle (snRNP) > splicing factor 3B complex

Genes assigned to this bin (1):
- lotjagi3g1v0227500
